Nucleotide Metabolism in Agreia bicolorata VKM Ac 1804
Subsystem of EMBL GEMs Agreia bicolorata VKM Ac 1804, a genome-scale metabolic model of Agreia bicolorata VKM Ac 1804. It holds 4 reactions and 4 genes.
The model file names no subsystems; reactions are grouped by the subsystem or pathway that their identifiers have in BiGG, VMH, KEGG or MetaCyc, so a group may be only a fragment of its pathway.

reaction | equation | compartment | EC | gene rule | PMID
ADK2: Adenylate kinase (Inorganic triphosphate) | AMP + Inorganic triphosphate <=> ADP + Diphosphate | cytosol | 2.7.4.3 | WP_044440433.1 | -
CMPDAi: CMP deaminase | CMP + H+ + H2O => Ammonium + UMP | cytosol | 3.5.4.12 | WP_044440534.1 | -
CTPS1: CTP synthase  NH3 | ATP + Ammonium + UTP => ADP + CTP + 2 H+ + Phosphate | cytosol | 6.3.4.2 | WP_044443940.1 | -
MCSNAH: 5-Methylcytosine aminohydrolase | H+ + H2O + 5-Methylcytosine <=> Ammonium + Thymine | cytosol | 3.5.4.1 | WP_084606153.1 | -